Coenzyme A biosynthesis in Weissella minor

Class: Cofactor biosynthesis. Proteins placed by automatic annotation (unreviewed entries).

Sub-pathway: CoA from (R)-pantothenate
Step 1 of 5: pantothenate kinase (EC 2.7.1.33). Genes: coaA (IV67_GL000212, A0A0R2JHA4)
  (R)-pantothenate + ATP = (R)-4'-phosphopantothenate + ADP + H(+) [RHEA:16373]
Step 3 of 5: phosphopantothenoylcysteine decarboxylase (EC 4.1.1.36); phosphopantothenate--cysteine ligase (CTP) (EC 6.3.2.5). Genes: coaBC (IV67_GL000915, A0A0R2JG60)
  N-[(R)-4-phosphopantothenoyl]-L-cysteine + H(+) = (R)-4'-phosphopantetheine + CO2 [RHEA:16793]
  (R)-4'-phosphopantothenate + L-cysteine + CTP = N-[(R)-4-phosphopantothenoyl]-L-cysteine + CMP + diphosphate + H(+) [RHEA:19397]
Step 4 of 5: pantetheine-phosphate adenylyltransferase (EC 2.7.7.3). Genes: coaD (IV67_GL000647, A0A0R2JRJ3)
  (R)-4'-phosphopantetheine + ATP + H(+) = 3'-dephospho-CoA + diphosphate [RHEA:19801]
Step 5 of 5: dephospho-CoA kinase (EC 2.7.1.24). Genes: coaE (IV67_GL000591, A0A0R2JMI1)
  3'-dephospho-CoA + ATP = ADP + CoA + H(+) [RHEA:18245]
